UMP biosynthesis via salvage pathway in Vibrio celticus

Class: Pyrimidine metabolism. Proteins placed by automatic annotation (unreviewed entries).

Sub-pathway: UMP from uridine
Step 1 of 1: uridine/cytidine kinase (EC 2.7.1.48). Genes: udk (VCE7224_02865, A0A1C3JG02)
  cytidine + ATP = CMP + ADP + H(+) [RHEA:24674]
  uridine + ATP = UMP + ADP + H(+) [RHEA:16825]

Sub-pathway: uracil from uridine (phosphorylase route)
Step 1 of 1: uridine phosphorylase (EC 2.4.2.3); pyrimidine-nucleoside phosphorylase (EC 2.4.2.2). Genes: udp_1 (VCE7224_00876, A0A1C3JAG1)
  uridine + phosphate = alpha-D-ribose 1-phosphate + uracil [RHEA:24388]

Sub-pathway: UMP from uracil
Step 1 of 1: uracil phosphoribosyltransferase (EC 2.4.2.9). Genes: upp (VCE7224_00185, A0A1C3J8J9)
  UMP + diphosphate = 5-phospho-alpha-D-ribose 1-diphosphate + uracil [RHEA:13017]
